Solute transport > carrier-mediated transport > VIT family > metal cation transporter (MEB)
Marchantia polymorpha, MapMan bin assignment (PLAZA 5.0)

Identifier: 24.2.12.2
Parent bin: Solute transport > carrier-mediated transport > VIT family

Genes assigned to this bin (1):
- Mapoly0059s0053
